Organism: Desulfurispirillum indicum S5, genome GCF_000177635.2 (Other_Bacteria); 1 of 3 orthologous groups of one pathway present.

- ThrC, Threonine synthase (COG0498; EC 4.2.3.1): SELIN_RS04185 (WP_013505441.1, 353 aa)
Not found in this genome: ThrB (COG0083), SrkA (COG2334)

Pathway or system: Threonine biosynthesis.
